Pathway: Folate transport and metabolism - Haloplanus rallus
KEGG pathway hra04981
Organism: Haloplanus rallus (Prokaryotes > Archaea > Methanobacteriota > Haloplanus)
The steps and any description are KEGG's general ones. This genome's genes are matched to them by orthology.
Class: Organismal Systems > Digestive system

## Genes
- EI982_10260: 5-formyltetrahydrofolate cyclo-ligase [K01934; EC 6.3.3.2]
- EI982_11730: 5-formyltetrahydrofolate cyclo-ligase [K01934; EC 6.3.3.2]
- EI982_17340: dihydrofolate reductase [K00287; EC 1.5.1.3]
- EI982_11970: serine hydroxymethyltransferase [K00600; EC 2.1.2.1]
- EI982_16550: serine hydroxymethyltransferase [K00600; EC 2.1.2.1]
